Glycolysis in Kroppenstedtia pulmonis

Class: Carbohydrate degradation. Proteins placed by automatic annotation (unreviewed entries).

Sub-pathway: D-glyceraldehyde 3-phosphate and glycerone phosphate from D-glucose
Step 2 of 4: glucose-6-phosphate isomerase (EC 5.3.1.9). Genes: pgi (GXN76_09535, A0A7D4BWA0)
  alpha-D-glucose 6-phosphate = beta-D-fructose 6-phosphate [RHEA:11816]
Step 3 of 4: 6-phosphofructokinase (EC 2.7.1.11). Genes: pfkA (GXN76_05330, A0A7D4CIA4)
  beta-D-fructose 6-phosphate + ATP = beta-D-fructose 1,6-bisphosphate + ADP + H(+) [RHEA:16109]

Sub-pathway: D-glyceraldehyde 3-phosphate from glycerone phosphate
Step 1 of 1: triose-phosphate isomerase (EC 5.3.1.1). Genes: tpiA (GXN76_01275, A0A7D3XKT7)
  D-glyceraldehyde 3-phosphate = dihydroxyacetone phosphate [RHEA:18585]

Sub-pathway: pyruvate from D-glyceraldehyde 3-phosphate
Step 2 of 5: phosphoglycerate kinase (EC 2.7.2.3). Genes: pgk (GXN76_01270, A0A7D3XQ76)
  (2R)-3-phosphoglycerate + ATP = (2R)-3-phospho-glyceroyl phosphate + ADP [RHEA:14801]
Step 3 of 5: phosphoglycerate mutase (2,3-diphosphoglycerate-dependent) (EC 5.4.2.11); phosphoglycerate mutase (2,3-diphosphoglycerate-independent) (EC 5.4.2.12). Genes: gpmI (GXN76_01280, A0A7D4BHW5)
  (2R)-2-phosphoglycerate = (2R)-3-phosphoglycerate [RHEA:15901]
Step 4 of 5: phosphopyruvate hydratase (EC 4.2.1.11). Genes: eno (GXN76_01285, A0A7D4BNC1)
  (2R)-2-phosphoglycerate = phosphoenolpyruvate + H2O [RHEA:10164]
Step 5 of 5: pyruvate kinase (EC 2.7.1.40). Genes: pyk (GXN76_05335, A0A7D4BGX0)
  pyruvate + ATP = phosphoenolpyruvate + ADP + H(+) [RHEA:18157]
